# Caprolactam degradation - Agrococcus sp. SGAir0287
KEGG pathway agg00930
Organism: Agrococcus sp. SGAir0287 (Prokaryotes > Bacteria > Actinomycetota > Agrococcus)
Derived from the reference map by orthology, which does not show that the pathway is active here.
Class: Metabolism > Xenobiotics biodegradation and metabolism

[Reactions]
* epsilon-Caprolactone => 6-Hydroxyhexanoic acid. epsilon-Caprolactone + H2O <=> 6-Hydroxyhexanoic acid (R03751, EC 3.1.1.17). Catalysed by gluconolactonase: C1N71_03900.
* 5-Carboxy-2-pentenoyl-CoA => (3S)-3-Hydroxyadipyl-CoA. 5-Carboxy-2-pentenoyl-CoA + H2O <=> (3S)-3-Hydroxyadipyl-CoA (R06942, EC 4.2.1.17). Catalysed by enoyl-CoA hydratase: C1N71_02260.
* 6-Aminohexanoate cyclic oligomer => [N-(6-Aminohexanoyl)]n. 6-Aminohexanoate cyclic oligomer + H2O <=> [N-(6-Aminohexanoyl)]n (R10978, EC 3.5.1.117). Catalysed by 6-aminohexanoate-oligomer endohydrolase: C1N71_00300.
* [N-(6-Aminohexanoyl)]n <=> N-(6-Aminohexanoyl)-6-aminohexanoate (R10979, EC 3.5.1.117). Catalysed by 6-aminohexanoate-oligomer endohydrolase: C1N71_00300.
